Organism: Mus musculus
Source: Rat Genome Database disease ontology annotations
Evidence codes: ISO sequence orthology

Genes annotated directly (1):
- Tsen54 (tRNA splicing endonuclease subunit 54): ISO from OMIM; ISO from ClinVar PMID:18414213

Disease: pontocerebellar hypoplasia type 5
A pontocerebellar hypoplasia that is characterized by severe olivopontocerebellar hypoplasia and degeneration leading to early lethality, has material basis in autosomal recessive inheritance of mutation in the TSEN54 gene.
Identifier: DOID:0060274
Synonyms: fetal-onset olivopontocerebellar hypoplasia; PCH5
Parent terms: is a pontocerebellar hypoplasia
